Pathway: Lipoic acid metabolism - Mycoplasma leachii PG50
KEGG pathway mlc00785
Organism: Mycoplasma leachii PG50 (Prokaryotes > Bacteria > Mycoplasmatota > Mycoplasma)
The steps and any description are KEGG's general ones. This genome's genes are matched to them by orthology.
Class: Metabolism > Metabolism of cofactors and vitamins

## Pyruvate oxidation, pyruvate => acetyl-CoA (module M00307, complete in this genome)
(1) Pyruvate + Thiamin diphosphate => 2-(alpha-Hydroxyethyl)thiamine diphosphate. Pyruvate + Thiamin diphosphate <=> 2-(alpha-Hydroxyethyl)thiamine diphosphate + CO2 (R00014, EC 1.2.4.1). Catalysed by pyruvate dehydrogenase E1 component subunit alpha: pdhA (MSB_A0273); pyruvate dehydrogenase E1 component subunit beta: MSB_A0274.
(2) 2-(alpha-Hydroxyethyl)thiamine diphosphate + Enzyme N6-(lipoyl)lysine <=> [Dihydrolipoyllysine-residue acetyltransferase] S-acetyldihydrolipoyllysine + Thiamin diphosphate (R03270, EC 1.2.4.1). Catalysed by pyruvate dehydrogenase E1 component subunit alpha: pdhA; pyruvate dehydrogenase E1 component subunit beta: MSB_A0274.
(3) [Dihydrolipoyllysine-residue acetyltransferase] S-acetyldihydrolipoyllysine => Acetyl-CoA + Enzyme N6-(dihydrolipoyl)lysine. Acetyl-CoA + Enzyme N6-(dihydrolipoyl)lysine <=> CoA + [Dihydrolipoyllysine-residue acetyltransferase] S-acetyldihydrolipoyllysine (R02569, EC 2.3.1.12). Catalysed by pyruvate dehydrogenase E2 component (dihydrolipoyllysine-residue acetyltransferase): MSB_A0275.
- Alternative to steps 1-3: Pyruvate => Acetyl-CoA. Pyruvate + CoA + NAD+ <=> Acetyl-CoA + CO2 + NADH + H+ (R00209, EC 1.2.1.104). Catalysed by pyruvate dehydrogenase E1 component subunit alpha: pdhA; pyruvate dehydrogenase E1 component subunit beta: MSB_A0274; dihydrolipoyl dehydrogenase: MSB_A0443, lpdA (MSB_A0276); pyruvate dehydrogenase E2 component (dihydrolipoyllysine-residue acetyltransferase): MSB_A0275.
(4) Enzyme N6-(dihydrolipoyl)lysine <=> Enzyme N6-(lipoyl)lysine. Enzyme N6-(dihydrolipoyl)lysine + NAD+ <=> Enzyme N6-(lipoyl)lysine + NADH + H+ (R07618, EC 1.8.1.4). Catalysed by dihydrolipoyl dehydrogenase: MSB_A0443, lpdA.

## Further reactions
- Dihydrolipoylprotein <=> Lipoylprotein. Dihydrolipoylprotein + NAD+ <=> Lipoylprotein + NADH + H+ (R03815, EC 1.8.1.4). Catalysed by dihydrolipoyl dehydrogenase: MSB_A0443, lpdA.
- (R)-Lipoate => Lipoyl-AMP. ATP + (R)-Lipoate <=> Diphosphate + Lipoyl-AMP (R07770, EC 6.3.1.20). Catalysed by lipoate---protein ligase: MSB_A0272, MSB_A0459.
- Octanoic acid => [Lipoyl-carrier protein E2]-N6-octanoyl-L-lysine. ATP + Octanoic acid + Lipoyl-carrier protein E2 <=> [Lipoyl-carrier protein E2]-N6-octanoyl-L-lysine + AMP + Diphosphate (R12429, EC 6.3.1.20). Catalysed by lipoate---protein ligase: MSB_A0272, MSB_A0459.
- (R)-Lipoate => Lipoylprotein. ATP + (R)-Lipoate + Glycine cleavage system H <=> Lipoylprotein + AMP + Diphosphate (R12433, EC 6.3.1.20). Catalysed by lipoate---protein ligase: MSB_A0272, MSB_A0459.
- Dihydrolipoate => Dihydrolipoyl-AMP. ATP + Dihydrolipoate <=> Dihydrolipoyl-AMP + Diphosphate (R12434). Catalysed by lipoate---protein ligase: MSB_A0272, MSB_A0459.
- (R)-Lipoate => Enzyme N6-(lipoyl)lysine. ATP + (R)-Lipoate + Lipoyl-carrier protein E2 <=> Enzyme N6-(lipoyl)lysine + AMP + Diphosphate (R12449, EC 6.3.1.20). Catalysed by lipoate---protein ligase: MSB_A0272, MSB_A0459.

## Modules complete in this genome
- Pyruvate oxidation, pyruvate => acetyl-CoA (M00307)
